L-serine biosynthesis in Mycoplana azooxidifex

Class: Amino-acid biosynthesis. Proteins placed by automatic annotation (unreviewed entries).

Sub-pathway: L-serine from 3-phospho-D-glycerate
Step 1 of 3: phosphoglycerate dehydrogenase (EC 1.1.1.95). Genes: GGQ64_002439 (A0A7W6DCF3)
  (2R)-3-phosphoglycerate + NAD(+) = 3-phosphooxypyruvate + NADH + H(+) [RHEA:12641]
Step 2 of 3: phosphoserine transaminase (EC 2.6.1.52). Genes: GGQ64_002440 (A0A7W6DDZ9)
  O-phospho-L-serine + 2-oxoglutarate = 3-phosphooxypyruvate + L-glutamate [RHEA:14329]
Step 3 of 3: phosphoserine phosphatase (EC 3.1.3.3). Genes: GGQ64_000465 (A0A7W6GIX8)
  O-phospho-D-serine + H2O = D-serine + phosphate [RHEA:24873]
  O-phospho-L-serine + H2O = L-serine + phosphate [RHEA:21208]
